MapMan bin: Phytohormone action > strigolactone > biosynthesis > oxidoreductase (LBO)
Species: Brassica rapa
Database: MapMan bin assignment (PLAZA 5.0)
Identifier: 11.9.1.5
Parent bin: Phytohormone action > strigolactone > biosynthesis

Genes assigned to this bin (2):
- BraA01t03469Z
- BraA05t21611Z
